MapMan bin: Chromatin organisation > nucleosome remodeling > SWR1 chromatin remodeling complex > SWR1/NuA4-complexes shared module > recruitment factor component SWC4
Species: Arabidopsis thaliana
Database: MapMan bin assignment (MapMan store resource 532)
Identifier: 12.4.4.7.3
Parent bin: Chromatin organisation > nucleosome remodeling > SWR1 chromatin remodeling complex > SWR1/NuA4-complexes shared module

Genes assigned to this bin (1):
- AT2G47210 (myb-like transcription factor family protein)
